Carbohydrate-active enzymes of one genome, by CAZy family (locus or protein name [GenBank protein]).
Glycoside Hydrolases (GH) in 50 proteins; GlycosylTransferases (GT) in 25 proteins; Carbohydrate Esterases (CE) in 2 proteins; Carbohydrate-Binding Modules (CBM) in 10 proteins

GH1
  NUU00_08635 [UUY16892.1]
GH2
  NUU00_08845 [UUY16927.1]
  NUU00_00050 [UUY17148.1]
  NUU00_08095 [UUY16790.1]
GH3
  NUU00_07315 [UUY16651.1]
  NUU00_07345 [UUY16656.1]
  NUU00_09930 [UUY17121.1]
  NUU00_03550 [UUY17743.1]
  NUU00_09910 [UUY17118.1]
GH5
  NUU00_07325 [UUY16653.1]
  NUU00_05765 [UUY16377.1]
GH13
  NUU00_02645 [UUY18022.1]
  NUU00_04290 [UUY17865.1]
  NUU00_00455 (GtfA) [UUY17216.1]
  NUU00_01440 [UUY17385.1]
  NUU00_09725 [UUY17083.1]
  NUU00_00485 [UUY17222.1]
  NUU00_00515 (fragment) [UUY17228.1]
GH13+CBM25+CBM41+CBM41+CBM48+GH13
  NUU00_00545 (PulA) [UUY17232.1]
GH18+CBM5
  NUU00_03065 [UUY17655.1]
GH20
  NUU00_08130 [UUY16796.1]
  NUU00_08050 (fragment) [UUY16781.1]
GH23
  NUU00_07860 [UUY16743.1]
GH25
  NUU00_09460 [UUY17039.1]
GH31
  NUU00_05760 [UUY16376.1]
GH32
  NUU00_06715 [UUY18070.1]
GH33
  NUU00_00750 [UUY17267.1]
GH36
  NUU00_09750 [UUY17088.1]
  NUU00_01390 [UUY17377.1]
GH38
  NUU00_05795 [UUY16383.1]
  NUU00_05790 [UUY16382.1]
  NUU00_05785 [UUY16381.1]
GH42
  NUU00_02485 [UUY17557.1]
  NUU00_02015 [UUY17480.1]
GH43
  NUU00_09520 (fragment) [UUY17051.1]
GH53+CBM61
  NUU00_02025 [UUY17482.1]
GH65
  NUU00_08860 [UUY16930.1]
GH77
  NUU00_00510 (MalQ) [UUY17227.1]
  NUU00_08610 (MalQ) [UUY16888.1]
GH85+CBM32
  NUU00_05755 [UUY16375.1]
GH95
  NUU00_06515 [UUY16515.1]
GH112
  NUU00_08285 (GnpA) [UUY16825.1]
GH125
  NUU00_05740 [UUY16373.1]
GH129
  NUU00_04680 [UUY17938.1]
GH176
  NUU00_09315 [UUY17011.1]
GH184
  NUU00_04360 [UUY17879.1]
GHnc
  NUU00_02220 [UUY17509.1]
GT2
  NUU00_07680 [UUY16713.1]
  NUU00_07670 [UUY16711.1]
  NUU00_09395 [UUY17027.1]
  NUU00_09880 [UUY17112.1]
  NUU00_03060 [UUY17654.1]
  NUU00_00355 [UUY17202.1]
  NUU00_02080 [UUY17491.1]
  NUU00_01115 [UUY17327.1]
  NUU00_06730 [UUY16550.1]
  NUU00_02090 [UUY17492.1]
  NUU00_09445 [UUY17036.1]
GT2+GT2+GT2
  NUU00_09410 [UUY17030.1]
GT4
  NUU00_04690 (GlgA) [UUY17940.1]
  NUU00_00150 (PelF) [UUY17165.1]
  NUU00_02075 (fragment) [UUY17490.1]
  NUU00_02885 [UUY17626.1]
GT28
  NUU00_06360 [UUY16487.1]
GT35
  NUU00_00235 [UUY17178.1]
GT51
  NUU00_02275 [UUY17519.1]
  NUU00_00775 [UUY17272.1]
GT119
  NUU00_06365 (FtsW) [UUY16488.1]
  NUU00_00285 [UUY17188.1]
GT122
  NUU00_02095 [UUY17493.1]
GTnc
  NUU00_02085 [UUY18013.1]
  NUU00_03660 [UUY17762.1]
CE9
  NUU00_04200 [UUY17848.1]
  NUU00_06305 [UUY16478.1]
CBM48+GH13
  NUU00_08595 (GlgX) [UUY16885.1]
  NUU00_03695 (GlgB) [UUY17768.1]
  NUU00_03785 (GlgX) [UUY18039.1]
CBM50
  NUU00_06425 [UUY16499.1]

This is Bifidobacterium breve BIF195.